Pathway: Ubiquinone and other terpenoid-quinone biosynthesis - Halobacteriovorax sp. BALOs_7
KEGG pathway hax00130
Organism: Halobacteriovorax sp. BALOs_7 (Prokaryotes > Bacteria > Bdellovibrionota > Halobacteriovorax)
Genes are placed on KEGG's reference pathway by orthology. The organism may not use every step.
Class: Metabolism > Metabolism of cofactors and vitamins

Menaquinone biosynthesis, chorismate (+ polyprenyl-PP) => menaquinol (module M00116, partly present)
1. Chorismate <=> Isochorismate (R01717, EC 5.4.4.2). Catalysed by menaquinone-specific isochorismate synthase: menF (BALOs_1502).
2. Isochorismate => 2-Succinyl-5-enolpyruvyl-6-hydroxy-3-cyclohexene-1-carboxylate. Isochorismate + 2-Oxoglutarate <=> 2-Succinyl-5-enolpyruvyl-6-hydroxy-3-cyclohexene-1-carboxylate + CO2 (R08165, EC 2.2.1.9). Catalysed by 2-succinyl-5-enolpyruvyl-6-hydroxy-3-cyclohexene-1-carboxylate synthase: menD (BALOs_1501).
3. 2-Succinyl-5-enolpyruvyl-6-hydroxy-3-cyclohexene-1-carboxylate => (1R,6R)-6-Hydroxy-2-succinylcyclohexa-2,4-diene-1-carboxylate. Reaction R08166. No gene is listed for this step.
4. (1R,6R)-6-Hydroxy-2-succinylcyclohexa-2,4-diene-1-carboxylate => 2-Succinylbenzoate. Reaction R04031. No gene is listed for this step.
5. 2-Succinylbenzoate => 2-Succinylbenzoyl-CoA. ATP + 2-Succinylbenzoate + CoA <=> AMP + Diphosphate + 2-Succinylbenzoyl-CoA (R04030, EC 6.2.1.26). Catalysed by o-succinylbenzoate---CoA ligase: menE (BALOs_1646).
6. 2-Succinylbenzoyl-CoA <=> 1,4-Dihydroxy-2-naphthoyl-CoA. 2-Succinylbenzoyl-CoA <=> 1,4-Dihydroxy-2-naphthoyl-CoA + H2O (R07263, EC 4.1.3.36). Catalysed by naphthoate synthase: menB (BALOs_2275).
7. 1,4-Dihydroxy-2-naphthoyl-CoA => 1,4-Dihydroxy-2-naphthoate. 1,4-Dihydroxy-2-naphthoyl-CoA + H2O <=> 1,4-Dihydroxy-2-naphthoate + CoA (R07262, EC 3.1.2.28). Catalysed by 1,4-dihydroxy-2-naphthoyl-CoA hydrolase: BALOs_2933.
8. 1,4-Dihydroxy-2-naphthoate + all-trans-Polyprenyl diphosphate => Demethylmenaquinol. all-trans-Polyprenyl diphosphate + 1,4-Dihydroxy-2-naphthoate <=> Demethylmenaquinol + Diphosphate + CO2 (R10757, EC 2.5.1.74). Catalysed by 1,4-dihydroxy-2-naphthoate polyprenyltransferase: menA (BALOs_1500).
9. Demethylmenaquinol => Menaquinol. Demethylmenaquinol + S-Adenosyl-L-methionine <=> Menaquinol + S-Adenosyl-L-homocysteine (R09736, EC 2.1.1.163). Catalysed by demethylmenaquinone methyltransferase / 2-methoxy-6-polyprenyl-1,4-benzoquinol methylase: ubiE (BALOs_1503).

Further reactions
- 2-Methoxy-6-all-trans-polyprenyl-1,4-benzoquinol => 5-Methoxy-2-methyl-3-(all-trans-polyprenyl)benzene-1,4-diol. S-Adenosyl-L-methionine + 2-Methoxy-6-all-trans-polyprenyl-1,4-benzoquinol <=> S-Adenosyl-L-homocysteine + 5-Methoxy-2-methyl-3-(all-trans-polyprenyl)benzene-1,4-diol (R09737, EC 2.1.1.201). Catalysed by demethylmenaquinone methyltransferase / 2-methoxy-6-polyprenyl-1,4-benzoquinol methylase: ubiE.
- Phylloquinone => Phylloquinol. Phylloquinone + NADH + H+ <=> Phylloquinol + NAD+ (R03816, EC 1.6.5.2). Catalysed by NAD(P)H dehydrogenase (quinone): BALOs_0761; NAD(P)H dehydrogenase (quinone): BALOs_0856.
- Menaquinone => Menaquinol. Menaquinone + H+ + NADH <=> Menaquinol + NAD+ (R02964, EC 1.6.5.2). Catalysed by NAD(P)H dehydrogenase (quinone): BALOs_0761; NAD(P)H dehydrogenase (quinone): BALOs_0856.
- 3-(4-Hydroxyphenyl)pyruvate => Homogentisate. 3-(4-Hydroxyphenyl)pyruvate + Oxygen <=> Homogentisate + CO2 (R02521, EC 1.13.11.27). Catalysed by 4-hydroxyphenylpyruvate dioxygenase: BALOs_1955.
- 2-Polyprenyl-6-methoxy-1,4-benzoquinone + S-Adenosyl-L-methionine <=> 2-Polyprenyl-3-methyl-6-methoxy-1,4-benzoquinone + S-Adenosyl-L-homocysteine (R08774). Catalysed by demethylmenaquinone methyltransferase / 2-methoxy-6-polyprenyl-1,4-benzoquinol methylase: ubiE.
